Organism: Kocuria subflava. Proteins placed by automatic annotation (unreviewed entries).

Sub-pathway: (S)-lactate from pyruvate
Step 1 of 1: L-lactate dehydrogenase (EC 1.1.1.27). Genes: ldh (GTW58_09875, A0A846TP77)
  (S)-lactate + NAD(+) = pyruvate + NADH + H(+) [RHEA:23444]

Pathway: pyruvate fermentation to lactate (fermentation) in Kocuria subflava.
